Proteasomal Pup-dependent pathway in Brevibacterium antiquum

Class: Protein degradation. Proteins placed by automatic annotation (unreviewed entries).

Other members. Genes: pup (BANT10_00323, A0A2H1HSJ6)
